BBS1: predicted functional interactions
Reactome functional interaction network. Organism: Homo sapiens.

- BBS1 has a predicted functional interaction (classifier score) with CEP290 (0.90).